Pathway: Nucleotide excision repair - Methanococcus aeolicus
KEGG pathway mae03420
Organism: Methanococcus aeolicus (Prokaryotes > Archaea > Methanobacteriota > Methanococcus)
Projected from a reference pathway through KEGG orthologs, so not all of it need apply to this organism.
Only part of this genome's gene assignments is listed here.
Class: Genetic Information Processing > Replication and repair

[Genes]
  Maeo_0230: UvrD/REP helicase [K03657; EC 5.6.2.4]
  Maeo_0699: proliferating cell nuclear antigen [K04802]
  Maeo_0345: replication factor A1 [K07466]
  Maeo_0864: DNA ligase I, ATP-dependent Dnl1 [K10747; EC 6.5.1.1, 6.5.1.6, 6.5.1.7]
